Vesicle trafficking > ER export trafficking > vesicle tethering
Eucalyptus grandis, MapMan bin assignment (PLAZA 5.0)

Identifier: 22.1.3
Parent bin: Vesicle trafficking > ER export trafficking
Child terms with annotated genes: Vesicle trafficking > ER export trafficking > vesicle tethering > TRAPP-I tethering complex (12)

Vesicle trafficking > ER export trafficking > vesicle tethering > TRAPP-I tethering complex (12):
Eucgr.B01762, Eucgr.H03364, Eucgr.H04599, Eucgr.L02626, LOC104414724, LOC104415281, LOC104425749, LOC104431411, LOC104436102, LOC104448345, LOC104448348, LOC104450210
